AMP biosynthesis via salvage pathway in Mycolicibacterium phlei DSM 43239 = CCUG 21000

Class: Purine metabolism. Proteins placed by automatic annotation (unreviewed entries).

Sub-pathway: AMP from ADP
Step 1 of 1: adenylate kinase (EC 2.7.4.3). Genes: adk (MPHL21000_23990, A0A5N5UUJ6)
  AMP + ATP = 2 ADP [RHEA:12973]

Sub-pathway: AMP from adenine
Step 1 of 1: adenine phosphoribosyltransferase (EC 2.4.2.7). Genes: apt (MPHL21000_05290, A0A5N5VEB2)
  AMP + diphosphate = 5-phospho-alpha-D-ribose 1-diphosphate + adenine [RHEA:16609]
